Carbohydrate-active enzymes of one genome, by CAZy family (locus or protein name [GenBank protein]).
Glycoside Hydrolases (GH) in 79 proteins; GlycosylTransferases (GT) in 47 proteins; Carbohydrate Esterases (CE) in 6 proteins; Auxiliary Activitys (AA) in 1 proteins; Carbohydrate-Binding Modules (CBM) in 13 proteins

GH1 (5): ACSTDH_18030 [XYB35063.1]; ACSTDH_07710 [XYB33141.1]; ACSTDH_00265 [XYB31765.1]; ACSTDH_20240 (BglA) [XYB35471.1]; ACSTDH_19230 [XYB35282.1]
GH2 (3): ACSTDH_25455 (LacZ) [XYB36778.1]; ACSTDH_12655 [XYB34062.1]; ACSTDH_05980 [XYB32822.1]
GH3 (3): ACSTDH_10550 [XYB33675.1]; ACSTDH_09880 (NagZ) [XYB36328.1]; ACSTDH_16600 (BglX) [XYB34797.1]
GH4 (3): ACSTDH_18235 [XYB35104.1]; ACSTDH_10360 [XYB33639.1]; ACSTDH_00115 [XYB31738.1]
GH5 (2): ACSTDH_02875 [XYB32246.1]; ACSTDH_23205 [XYB36019.1]
GH8 (2): ACSTDH_23335 [XYB36043.1]; ACSTDH_23290 (BcsZ) [XYB36418.1]
GH13 (6): ACSTDH_13430 [XYB34207.1]; ACSTDH_00910 [XYB31889.1]; ACSTDH_15630 (AmyA) [XYB34618.1]; ACSTDH_02560 (TreC) [XYB32192.1]; ACSTDH_12035 [XYB33947.1]; ACSTDH_12540 (TreY) [XYB34040.1]
GH18 (1): ACSTDH_10200 [XYB33609.1]
GH18+CBM5+CBM5 (1): ACSTDH_08240 [XYB33238.1]
GH19 (2): ACSTDH_17585 [XYB34988.1]; ACSTDH_04870 [XYB32618.1]
GH19+CBM73 (1): ACSTDH_08250 [XYB33240.1]
GH20 (1): ACSTDH_02580 [XYB32195.1]
GH23 (6): ACSTDH_18370 (MltF) [XYB35131.1]; ACSTDH_20525 (MltC) [XYB35524.1]; ACSTDH_08245 (IagB) [XYB33239.1]; ACSTDH_03435 (SltY) [XYB32353.1]; ACSTDH_04970 [XYB32637.1]; ACSTDH_14390 (EmtA) [XYB34385.1]
GH23+CBM50+CBM50 (1): ACSTDH_04520 (MltD) [XYB32553.1]
GH24 (4): ACSTDH_23225 (fragment) [XYB36023.1]; ACSTDH_15395 [XYB34576.1]; ACSTDH_09405 [XYB33457.1]; ACSTDH_04035 [XYB32467.1]
GH29+GH144+GHnc (1): ACSTDH_21470 [XYB35692.1]
GH31 (3): ACSTDH_07735 [XYB33146.1]; ACSTDH_00460 (YicI) [XYB31802.1]; ACSTDH_24280 [XYB36213.1]
GH32 (2): ACSTDH_12710 [XYB34072.1]; ACSTDH_16490 [XYB34775.1]
GH33 (1): ACSTDH_12260 [XYB33989.1]
GH36 (1): ACSTDH_24125 [XYB36183.1]
GH37 (2): ACSTDH_14370 [XYB34381.1]; ACSTDH_23210 [XYB36020.1]
GH42 (1): ACSTDH_09005 [XYB33384.1]
GH43 (1): ACSTDH_03965 [XYB32453.1]
GH53 (1): ACSTDH_09000 [XYB33383.1]
GH65 (1): ACSTDH_13395 [XYB34200.1]
GH73 (3): ACSTDH_09745 (FlgJ) [XYB33524.1]; ACSTDH_14170 (TssI) [XYB34343.1]; ACSTDH_00915 [XYB31890.1]
GH77 (1): ACSTDH_22855 (MalQ) [XYB35952.1]
GH88 (1): ACSTDH_08865 [XYB33360.1]
GH102 (1): ACSTDH_19730 (MltA) [XYB35379.1]
GH103 (1): ACSTDH_19150 (MltB) [XYB35266.1]
GH105 (1): ACSTDH_14830 [XYB34467.1]
GH127 (1): ACSTDH_00840 [XYB31875.1]
GH154 (1): ACSTDH_08855 [XYB33358.1]
GH186 (2): ACSTDH_12095 [XYB33958.1]; ACSTDH_09505 (MdoG) [XYB33476.1]
GHnc (4): ACSTDH_26895 [XYB36912.1]; ACSTDH_00145 [XYB31744.1]; ACSTDH_26235 [XYB36534.1]; ACSTDH_25885 [XYB36466.1]
GT2 (13): ACSTDH_12625 [XYB34056.1]; ACSTDH_09510 (MdoH) [XYB33477.1]; ACSTDH_20615 (PgaC) [XYB35540.1]; ACSTDH_16160 [XYB34713.1]; ACSTDH_00615 [XYB31832.1]; ACSTDH_22985 (ArnC) [XYB36417.1]; ACSTDH_16165 [XYB34714.1]; ACSTDH_16305 (WcaA) [XYB34740.1]; ACSTDH_23300 (BcsA) [XYB36037.1]; ACSTDH_00700 [XYB31848.1]; ACSTDH_00625 [XYB31834.1]; ACSTDH_16285 (WcaE) [XYB34737.1]; ACSTDH_00655 [XYB31840.1]
GT2+GT4 (1): ACSTDH_15600 [XYB34612.1]
GT4 (5): ACSTDH_00630 [XYB31835.1]; ACSTDH_15045 [XYB34508.1]; ACSTDH_00635 [XYB31836.1]; ACSTDH_16260 (WcaI) [XYB34732.1]; ACSTDH_16230 (WcaL) [XYB34726.1]
GT5 (1): ACSTDH_22895 (GlgA) [XYB35960.1]
GT9 (5): ACSTDH_13180 [XYB34162.1]; ACSTDH_00640 (RfaQ) [XYB31837.1]; ACSTDH_00695 [XYB31847.1]; ACSTDH_00670 (RfaF) [XYB31843.1]; ACSTDH_00665 (RfaC) [XYB31842.1]
GT19 (1): ACSTDH_04370 (LpxB) [XYB32531.1]
GT20 (1): ACSTDH_14950 (OtsA) [XYB34491.1]
GT26 (1): ACSTDH_23630 (WecG) [XYB36092.1]
GT28 (1): ACSTDH_03865 (MurG) [XYB32434.1]
GT30 (1): ACSTDH_00620 (WaaA) [XYB31833.1]
GT35 (2): ACSTDH_22890 (GlgP) [XYB35959.1]; ACSTDH_22860 (MalP) [XYB35953.1]
GT51 (4): ACSTDH_04195 (MrcB) [XYB32497.1]; ACSTDH_18220 (PbpC) [XYB35101.1]; ACSTDH_22760 (MrcA) [XYB35933.1]; ACSTDH_21910 (MtgA) [XYB35774.1]
GT56 (1): ACSTDH_23640 [XYB36094.1]
GT83 (1): ACSTDH_22970 (ArnT) [XYB35975.1]
GT119 (2): ACSTDH_06910 (MrdB) [XYB32998.1]; ACSTDH_03860 (FtsW) [XYB32433.1]
GT120 (1): ACSTDH_23635 (WzyE) [XYB36093.1]
GT121 (1): ACSTDH_00650 [XYB31839.1]
GT131 (1): ACSTDH_16170 [XYB34715.1]
GTnc (3): ACSTDH_15370 [XYB34571.1]; ACSTDH_15595 [XYB34611.1]; ACSTDH_16295 (WcaC) [XYB34738.1]
CE4 (1): ACSTDH_08920 (PuuE) [XYB36325.1]
CE4+GH153 (1): ACSTDH_20610 (PgaB) [XYB35539.1]
CE8 (1): ACSTDH_07420 [XYB33084.1]
CE9 (1): ACSTDH_07065 (NagA) [XYB33020.1]
CE11 (1): ACSTDH_03895 (LpxC) [XYB32440.1]
CEnc (1): ACSTDH_10365 (ChbG) [XYB33640.1]
AA10+CBM73 (1): ACSTDH_02585 (GbpA) [XYB32196.1]
CBM34+GH13 (1): ACSTDH_05660 (MalZ) [XYB32759.1]
CBM48+GH13 (4): ACSTDH_22905 (GlgX) [XYB35962.1]; ACSTDH_12535 (GlgX) [XYB34039.1]; ACSTDH_22910 (GlgB) [XYB35963.1]; ACSTDH_12545 (TreZ) [XYB34041.1]
CBM50 (3): ACSTDH_14735 (MepM) [XYB34449.1]; ACSTDH_19485 (NlpD) [XYB35332.1]; ACSTDH_20170 (ActS) [XYB35458.1]
CBM96 (1): ACSTDH_10765 [XYB33714.1]

The entry described above is Enterobacter chengduensis EN1903348.